A KEGG organism pathway
Organism: Staphylococcus piscifermentans (Prokaryotes > Bacteria > Bacilli > Staphylococcus)
Derived from the reference map by orthology, which does not show that the pathway is active here.
Only part of this genome's gene assignments is listed here.

[Reaction sequence 1]
(1) Pantothenate => D-4'-Phosphopantothenate. ATP + Pantothenate <=> ADP + D-4'-Phosphopantothenate (R03018, EC 2.7.1.33). Catalysed by type II pantothenate kinase: coaW (SAMEA4384060_0904).
(2) D-4'-Phosphopantothenate => (R)-4'-Phosphopantothenoyl-L-cysteine. CTP + D-4'-Phosphopantothenate + L-Cysteine <=> CMP + Diphosphate + (R)-4'-Phosphopantothenoyl-L-cysteine (R04231, EC 6.3.2.5). Catalysed by phosphopantothenoylcysteine decarboxylase / phosphopantothenate---cysteine ligase: coaBC (SAMEA4384060_1733).
(3) (R)-4'-Phosphopantothenoyl-L-cysteine => Pantetheine 4'-phosphate. (R)-4'-Phosphopantothenoyl-L-cysteine <=> Pantetheine 4'-phosphate + CO2 (R03269, EC 4.1.1.36). Catalysed by phosphopantothenoylcysteine decarboxylase / phosphopantothenate---cysteine ligase: coaBC.
(4) Pantetheine 4'-phosphate <=> Dephospho-CoA. ATP + Pantetheine 4'-phosphate <=> Diphosphate + Dephospho-CoA (R03035, EC 2.7.7.3). Catalysed by pantetheine-phosphate adenylyltransferase: coaD (SAMEA4384060_1814).
(5) Dephospho-CoA => CoA. ATP + Dephospho-CoA <=> ADP + CoA (R00130, EC 2.7.1.24). Catalysed by dephospho-CoA kinase: coaE (SAMEA4384060_1269).

[Reaction sequence 2 (genes listed for only part of it)]
(1) L-Valine <=> 3-Methyl-2-oxobutanoic acid. L-Valine + 2-Oxoglutarate <=> 3-Methyl-2-oxobutanoic acid + L-Glutamate (R01214, EC 2.6.1.42). Catalysed by branched-chain amino acid aminotransferase: ilvE (SAMEA4384060_2309).
(2) 3-Methyl-2-oxobutanoic acid => 2-Dehydropantoate. 5,10-Methylenetetrahydrofolate + 3-Methyl-2-oxobutanoic acid + H2O <=> Tetrahydrofolate + 2-Dehydropantoate (R01226, EC 2.1.2.11). Catalysed by 3-methyl-2-oxobutanoate hydroxymethyltransferase: panB (SAMEA4384060_0476).
(3) 2-Dehydropantoate <=> (R)-Pantoate. Reaction R02472.
(4) New starting compound: L-Aspartate => beta-Alanine. L-Aspartate <=> beta-Alanine + CO2 (R00489, EC 4.1.1.11). Catalysed by aspartate 1-decarboxylase: panD (SAMEA4384060_0474).
(5) (R)-Pantoate + beta-Alanine => Pantothenate. ATP + (R)-Pantoate + beta-Alanine <=> AMP + Diphosphate + Pantothenate (R02473, EC 6.3.2.1). Catalysed by pantoate--beta-alanine ligase: panC (SAMEA4384060_0475).

[Further reactions]
  3-Aminopropanal => beta-Alanine. 3-Aminopropanal + NAD+ + H2O <=> beta-Alanine + NADH + H+ (R00904, EC 1.2.1.3). Catalysed by aldehyde dehydrogenase (NAD+): aldA (SAMEA4384060_0447).
  CoA + Apo-[acyl-carrier protein] => Acyl-carrier protein + Adenosine 3',5'-bisphosphate. CoA + Apo-[acyl-carrier protein] <=> Adenosine 3',5'-bisphosphate + Acyl-carrier protein (R01625, EC 2.7.8.7). Catalysed by holo-[acyl-carrier protein] synthase: acpS (SAMEA4384060_0965).
  Pyruvate => (S)-2-Acetolactate. (S)-2-Acetolactate + CO2 <=> 2 Pyruvate (R00226, EC 2.2.1.6). Catalysed by acetolactate synthase I/II/III large subunit: ilvB (SAMEA4384060_0986); acetolactate synthase I/III small subunit: ilvH (SAMEA4384060_0985).
  (S)-2-Acetolactate => (R)-2,3-Dihydroxy-3-methylbutanoate. (R)-2,3-Dihydroxy-3-methylbutanoate + NADP+ <=> (S)-2-Acetolactate + NADPH + H+ (R04439, EC 1.1.1.86). Catalysed by ketol-acid reductoisomerase: ilvC (SAMEA4384060_0984).
  (R)-2,3-Dihydroxy-3-methylbutanoate => 3-Methyl-2-oxobutanoic acid. (R)-2,3-Dihydroxy-3-methylbutanoate <=> 3-Methyl-2-oxobutanoic acid + H2O (R04441, EC 4.2.1.9). Catalysed by dihydroxy-acid dehydratase: ilvD (SAMEA4384060_0987).
  Pantetheine => Pantetheine 4'-phosphate. ATP + Pantetheine <=> ADP + Pantetheine 4'-phosphate (R02971, EC 2.7.1.33). Catalysed by type II pantothenate kinase: coaW.
  N-((R)-Pantothenoyl)-L-cysteine => (R)-4'-Phosphopantothenoyl-L-cysteine. ATP + N-((R)-Pantothenoyl)-L-cysteine <=> ADP + (R)-4'-Phosphopantothenoyl-L-cysteine (R04391, EC 2.7.1.33). Catalysed by type II pantothenate kinase: coaW.

Name of this pathway: Pantothenate and CoA biosynthesis - Staphylococcus piscifermentans
KEGG pathway spic00770
Class: Metabolism > Metabolism of cofactors and vitamins

[Modules complete in this genome]
  Valine/isoleucine biosynthesis, pyruvate => valine / 2-oxobutanoate => isoleucine (M00019)
  Pantothenate biosynthesis, valine/L-aspartate => pantothenate (M00119)
  Coenzyme A biosynthesis, pantothenate => CoA (M00120)
